Pathway: Nitrogen metabolism - Chitinibacter fontanus
KEGG pathway cfon00910
Organism: Chitinibacter fontanus (Prokaryotes > Bacteria > Betaproteobacteria > Chitinibacter)
The steps and any description are KEGG's general ones. This genome's genes are matched to them by orthology.
Only part of this genome's gene assignments is listed here.
Class: Metabolism > Energy metabolism

Denitrification, nitrate => nitrogen (module M00529, partly present):
Step 1: Nitrate <=> Nitrite. Nitrite + Acceptor + H2O <=> Nitrate + Reduced acceptor (R00798, EC 1.7.99.-). Catalysed by nitrate reductase (cytochrome): napA (HZU75_11835); nitrate reductase (cytochrome), electron transfer subunit: HZU75_11850.
  Alternative to step 1: Nitrate => Nitrite. 2 Ferrocytochrome + Nitrate <=> 2 Ferricytochrome + Nitrite + H2O (R03071, EC 1.9.6.1). Catalysed by nitrate reductase (cytochrome): napA.
Step 2: Nitrite => Nitric oxide. Nitric oxide + H2O + Ferricytochrome c <=> Nitrite + Ferrocytochrome c + H+ (R00783, EC 1.7.2.1). Catalysed by nitrite reductase (NO-forming): nirK (HZU75_11715). Alternatively: Nitric oxide + H2O + Oxidized azurin <=> Nitrite + Reduced azurin + H+ (R00785, EC 1.7.2.1). Catalysed by nitrite reductase (NO-forming): nirK.
Step 3: Nitric oxide => Nitrous oxide. Reaction R00294.
Step 4: Nitrous oxide => Nitrogen. Reaction R02804.

Further reactions:
  Ammonia => L-Glutamine. ATP + L-Glutamate + Ammonia <=> ADP + Orthophosphate + L-Glutamine (R00253, EC 6.3.1.2). Catalysed by glutamine synthetase: glnA (HZU75_01035).
  L-Glutamate <=> Ammonia. L-Glutamate + NADP+ + H2O <=> 2-Oxoglutarate + Ammonia + NADPH + H+ (R00248, EC 1.4.1.13). Catalysed by glutamate synthase (NADPH) large chain: gltB (HZU75_10200), gltB (HZU75_10225).
  L-Glutamine => L-Glutamate. 2 L-Glutamate + NADP+ <=> L-Glutamine + 2-Oxoglutarate + NADPH + H+ (R00114, EC 1.4.1.13). Catalysed by glutamate synthase (NADPH) large chain: gltB.
